EMBL GEMs Chryseobacterium gregarium DSM 19109: Tyrosine, Tryptophan, and Phenylalanine Metabolism
Organism: Chryseobacterium gregarium DSM 19109
20 reactions and 21 genes.
The model file names no subsystems; reactions are grouped by the subsystem or pathway that their identifiers have in BiGG, VMH, KEGG or MetaCyc, so a group may be only a fragment of its pathway.

- D-Erythrose 4-phosphate + H2O + Phosphoenolpyruvate => 2-Dehydro-3-deoxy-D-arabino-heptonate 7-phosphate + Phosphate in the cytosol. 3-deoxy-D-arabino-heptulosonate 7-phosphate synthetase (EC 2.5.1.54), encoded by WP_027385216.1.
- 2-Dehydro-3-deoxy-D-arabino-heptonate 7-phosphate => 3-Dehydroquinate + Phosphate in the cytosol. 3-dehydroquinate synthase (EC 4.2.3.4), encoded by WP_027385478.1 or WP_027386638.1.
- 3-Dehydroquinate => 3-Dehydroshikimate + H2O in the cytosol. 3-dehydroquinate dehydratase, irreversible (EC 4.2.1.10), encoded by WP_027387591.1.
- 3-Dehydroshikimate + H+ + Nicotinamide adenine dinucleotide phosphate - reduced <=> Nicotinamide adenine dinucleotide phosphate + Shikimate in the cytosol. Shikimate dehydrogenase (EC 1.1.1.282), encoded by WP_027386751.1.
- ATP + Shikimate => ADP + H+ + Shikimate 5-phosphate in the cytosol. Shikimate kinase (EC 2.7.1.71), encoded by WP_027386638.1.
- Phosphoenolpyruvate + Shikimate 5-phosphate <=> 5-O-(1-Carboxyvinyl)-3-phosphoshikimate + Phosphate in the cytosol. 3-phosphoshikimate 1-carboxyvinyltransferase (EC 2.5.1.19), encoded by WP_027387570.1.
- 5-O-(1-Carboxyvinyl)-3-phosphoshikimate => Chorismate + Phosphate in the cytosol. Chorismate synthase (EC 4.2.3.5), encoded by WP_027387899.1.
- Chorismate + L-Glutamine => Anthranilate + L-Glutamate + H+ + Pyruvate in the cytosol. Anthranilate synthase (EC 4.1.3.27), encoded by WP_027386397.1 or WP_034761610.1 or (WP_027386397.1 and WP_034761610.1).
- Anthranilate + 5-Phospho-alpha-D-ribose 1-diphosphate => Diphosphate + N-(5-Phospho-D-ribosyl)anthranilate in the cytosol. Anthranilate phosphoribosyltransferase (EC 2.4.2.18), encoded by WP_027386395.1 or WP_027386397.1 or WP_034761610.1.
- N-(5-Phospho-D-ribosyl)anthranilate => 1-(2-Carboxyphenylamino)-1-deoxy-D-ribulose 5-phosphate in the cytosol. Phosphoribosylanthranilate isomerase (irreversible) (EC 5.3.1.24), encoded by WP_034761607.1.
- 1-(2-Carboxyphenylamino)-1-deoxy-D-ribulose 5-phosphate + H+ => C'-(3-Indolyl)-glycerol 3-phosphate + CO2 + H2O in the cytosol. Indole-3-glycerol-phosphate synthase (EC 4.1.1.48), encoded by WP_027386394.1 or WP_034761607.1.
- C'-(3-Indolyl)-glycerol 3-phosphate + L-Serine => Glyceraldehyde 3-phosphate + H2O + L-Tryptophan in the cytosol. Tryptophan synthase (indoleglycerol phosphate) (EC 4.2.1.20), encoded by WP_027386391.1 or (WP_027386391.1 and WP_027386392.1).
- H2O + L-Tryptophan <=> Indole + Ammonium + Pyruvate in the cytosol. Tryptophanase (L-tryptophan) (EC 4.1.99.1), encoded by WP_027387406.1.
- Indole + L-Serine => H2O + L-Tryptophan in the cytosol. Tryptophan synthase (indole) (EC 4.2.1.20), encoded by WP_027386392.1.
- 2-Oxoglutarate + L-Phenylalanine <=> L-Glutamate + Phenylpyruvate in the cytosol. Phenylalanine transaminase (EC 2.6.1.9), encoded by WP_027385245.1 or WP_027385447.1 or WP_027388420.1 or WP_081411721.1.
- 2-Oxoglutarate + L-Tyrosine <=> 3-(4-Hydroxyphenyl)pyruvate + L-Glutamate in the cytosol. Tyrosine transaminase (EC 2.6.1.1, 2.6.1.5, 2.6.1.57), encoded by WP_027385245.1 or WP_027388420.1 or WP_081411721.1.
- 3-(4-Hydroxyphenyl)pyruvate + Coenzyme A + Ferredoxin (oxidized form 4:2) <=> CO2 + H+ + 4 Hydroxyphenylacetyl CoA C29H42N7O18P3S + Ferredoxin (reduced form 4:2) in the cytosol. Indolepyruvate ferredoxin oxidoreductase (hydroxyphenylpyvurate), no gene assigned.
- Chorismate => Prephenate in the cytosol. Chorismate mutase (EC 5.4.99.5), encoded by WP_027385216.1.
- Nicotinamide adenine dinucleotide + Prephenate => 3-(4-Hydroxyphenyl)pyruvate + CO2 + Nicotinamide adenine dinucleotide - reduced in the cytosol. Prephenate dehydrogenase (EC 1.3.1.12), encoded by WP_027386207.1.
- H+ + Prephenate => CO2 + H2O + Phenylpyruvate in the cytosol. Prephenate dehydratase (EC 4.2.1.91), encoded by WP_027386441.1.

Genes: WP_027386395.1, WP_027386397.1, WP_034761610.1, WP_027385216.1, WP_027387899.1, WP_027385478.1, WP_027386638.1, WP_027387591.1, WP_027386394.1, WP_034761607.1, WP_027385245.1, WP_027385447.1, WP_027388420.1, WP_081411721.1, WP_027386207.1, WP_027386441.1, WP_027387570.1, WP_027386751.1, WP_027387406.1, WP_027386391.1, WP_027386392.1